L-serine biosynthesis in Bartonella koehlerae C-29

Class: Amino-acid biosynthesis. Proteins placed by automatic annotation (unreviewed entries).

Sub-pathway: L-serine from 3-phospho-D-glycerate
Step 2 of 3: phosphoserine transaminase (EC 2.6.1.52). Genes: O9A_00581 (A0A067W8U2)
  O-phospho-L-serine + 2-oxoglutarate = 3-phosphooxypyruvate + L-glutamate [RHEA:14329]
